Organism: Mus musculus (translated from human by orthology)

Regulation collected from pathway and interaction resources:
- Rac2 activates [this gene product] [ACSN, Wang; PMID 10679324, 11152757, 12480336, 14681219, 16212495]
- Arf1 (ADP-ribosylation factor 1) activates [this gene product] [HPRD, SPIKE, Wang; PMID 10589680, 10747863, 16189514]
- Btk (Tyrosine-protein kinase BTK) acts on [this gene product] [HPRD, NetPath, PhosphoPoint, SPIKE, Wang; PMID 14614850, 15046600, 14614854]
- Arf6 (ADP-ribosylation factor 6) activates [this gene product] [HPRD, SPIKE, Wang; PMID 10589680, 16189514]
- Dvl3 (Segment polarity protein dishevelled homolog DVL-3) activates [this gene product] [SIGNOR, SignaLink3; PMID 18772438, 23331499]
- Casp3 (Caspase-3) activates [this gene product] [HPRD, HPRD-phos, Wang; PMID 11042212]
- Tec acts on [this gene product] [HPRD, PhosphoPoint, SPIKE; PMID 14614854]
- Signalling regulators without a cited paper, each activates [this gene product]: Cdc42, Cdh1, Ctnna1, Ctnnb1, Ctnnd1, Jup, Rac2, Rhoa, Rock1, Rock2 [Wang]
- Ar (Androgen receptor) regulates transcription of [this gene product] [HTRIdb; PMID 20610535]
- Binding partners, no direction known: Arf5 [HPRD, SPIKE; PMID 10589680, 16189514]; Cadps [HPRD, SPIKE; PMID 16169070]; Dvl1 [SPIKE; PMID 18772438]

Target: Pip5k1a
Identifier: P70182
Protein name: Phosphatidylinositol 4-phosphate 5-kinase type-1 alpha